Gut microbiome atlas model msp_0857: Pantothenate and CoA biosynthesis
Organism: unclassified Muribaculaceae (metagenomic species pangenome msp_0857)
14 reactions.
The model file names no subsystems; reactions are grouped by the subsystem or pathway that their identifiers have in BiGG, VMH, KEGG or MetaCyc, so a group may be only a fragment of its pathway.

reaction | equation | compartment | EC | gene rule | PMID
2-Acetolactate pyruvate-lyase (carboxylating) | 2 Pyruvate + H+ → CO2 + ALCTT | cytosol | 2.2.1.6, 4.1.3.18 | - | -
2,3-Dihydroxy-3-methylbutanoate:NADP+ oxidoreductase (isomerizing) | NADPH + H+ + ALCTT → NADP + 2,3-Dihydroxy-isovalerate | cytosol | 1.1.1.86 | - | -
2,3-Dihydroxy-3-methylbutanoate hydro-lyase | 2,3-Dihydroxy-isovalerate → H2O + 3-Methyl-2-oxobutanoate | cytosol | 4.2.1.9 | - | -
5,10-Methylenetetrahydrofolate:3-methyl-2-oxobutanoate | H2O + 3-Methyl-2-oxobutanoate + 5-10-Methylenetetrahydrofolate ⇌ Tetrahydrofolate + 2-Dehydropantoate | cytosol | 2.1.2.11 | - | -
(R)-Pantoate:NADP+ 2-oxidoreductase | NADPH + H+ + 2-Dehydropantoate → NADP + Pantoate | cytosol | 1.1.1.169 | - | -
ATP:pantothenate 4'-phosphotransferase | ATP + Pantetheine → ADP + Phosphopantetheine | cytosol | 2.7.1.33, 2.7.1.34 | - | -
ATP:pantetheine-4'-phosphate adenylyltransferase | ATP + Phosphopantetheine ⇌ PPi + Dephospho-CoA | cytosol | 2.7.7.3 | - | -
ATP:dephospho-CoA 3'-phosphotransferase | ATP + Dephospho-CoA → ADP + CoA | cytosol | 2.7.1.24 | - | -
Dephospho-CoA nucleotidohydrolase | H2O + Dephospho-CoA → AMP + Phosphopantetheine | cytosol | 3.6.1.9 | - | -
ATP:pantothenate 4'-phosphotransferase | ATP + N-Pantothenoylcysteine ⇌ ADP + (R)-4'-Phosphopantothenoyl-L-cysteine | cytosol | 2.7.1.33 | - | -
N-[(R)-4'-Phosphopantothenoyl]-L-cysteine carboxy-lyase | H+ + (R)-4'-Phosphopantothenoyl-L-cysteine → CO2 + Phosphopantetheine | cytosol | 4.1.1.36 | - | -
CoA:apo-[acyl-carrier-protein] pantetheinephosphotransferase | CoA + apo-ACP → Adenosine 3-5-bisphosphate + ACP | cytosol | 2.7.8.7 | - | -
ATP:pantothenate 4'-phosphotransferase | ATP + PAN → ADP + 4-phosphopantothenate | cytosol | 2.7.1.33 | - | -
phosphopantothenate-cysteine ligase | CTP + L-Cysteine + 4-phosphopantothenate → PPi + CMP + (R)-4'-Phosphopantothenoyl-L-cysteine | cytosol | 6.3.2.5 | - | -